XMP biosynthesis via salvage pathway in Afipia clevelandensis ATCC 49720

Class: Purine metabolism. Proteins placed by automatic annotation (unreviewed entries).

Sub-pathway: XMP from xanthine
Step 1 of 1: xanthine phosphoribosyltransferase (EC 2.4.2.22); hypoxanthine phosphoribosyltransferase (EC 2.4.2.8). Genes: gpt (HMPREF9696_01534, K8P9V1)
  XMP + diphosphate = xanthine + 5-phospho-alpha-D-ribose 1-diphosphate [RHEA:10800]
  IMP + diphosphate = hypoxanthine + 5-phospho-alpha-D-ribose 1-diphosphate [RHEA:17973]
  GMP + diphosphate = guanine + 5-phospho-alpha-D-ribose 1-diphosphate [RHEA:25424]
